Amino acid metabolism > biosynthesis > aspartate family > aspartate-derived amino acids > methionine > S-methylmethionine cycle > methionine S-methyltransferase
Setaria viridis, MapMan bin assignment (PLAZA 5.0)

Identifier: 4.1.2.2.6.3.2
Parent bin: Amino acid metabolism > biosynthesis > aspartate family > aspartate-derived amino acids > methionine > S-methylmethionine cycle

Genes assigned to this bin (1):
- LOC117848562 (methionine S-methyltransferase)
